tetrahydrofolate salvage from 5,10-methenyltetrahydrofolate

Organism: Tarenaya hassleriana
Source: SpiderflowerCyc enzyme list, placed on PMN pathways by enzyme name (computationally predicted pathway/genome database)

Steps:
1. a 5,10-methenyltetrahydrofolate + H2O <=> an N10-formyltetrahydrofolate + H+ (EC 3.5.4.9; METHENYLTHFCYCLOHYDRO-RXN)
   enzyme: methenyltetrahydrofolate cyclohydrolase, encoded by LOC104826751, LOC104805878, LOC104806321, LOC104808059
2. an N10-formyltetrahydrofolate + N1-(5-phospho-β-D-ribosyl)glycinamide => a tetrahydrofolate + N2-formyl-N1-(5-phospho-β-D-ribosyl)glycinamide + H+ (EC 2.1.2.2; GART-RXN)
   enzyme: phosphoribosylglycinamide formyltransferase, encoded by LOC104812711

Genes (5): LOC104826751, LOC104805878, LOC104806321, LOC104808059, LOC104812711

Identifier: PWY-6613
Synonyms: folic acid salvage; folate salvage; THF salvage
Pathway class: Folate Biosynthesis
Linked pathways: 5,6,7,8-tetrahydrofolate -> folate polyglutamylation
Evidence in the reference record: experimental

Summary (from the reference record of this pathway):
General Background

Tetrahydrofolate (vitamin B9) and its derivatives, commonly termed folates, are essential cofactors that facilitate the transfer of one-carbon units from donor molecules into important biosynthetic pathways leading to methionine, purine, and pyrimidine biosynthesis. Folates also mediate the interconversion of serine and glycine, play a role in histidine catabolism [PMID 11001804], and in plants are also involved in photorespiration, amino acid metabolism and chloroplastic protein biosynthesis [PMID 11960743] [PMID 12644692].

Folates are abundant in green leaves, and folic acid was initially isolated from a large amount (four tons) of spinach leaves. The name folate is derived from the Latin folium (leaf) [PMID 3067148].

Folates are modified by the addition of glutamate moieties conjugated one to another via a series of γ-glutamyl links to form an oligo-γ-glutamyl tail. The polyglutamylated forms are usually preferred by the enzymes that use folates since the turnover rate of those compounds is markedly increased [PMID 9190084]. In addition, in eukaryotic cells the glutamylated forms of folate facilitate the retention of the vitamin within the cell and its subcellular compartments [PMID 1916088].

tetrahydropteroyl mono-L-glutamate (H4PteGlu1) is merely the parent structure of this large family of coenzymes. Members of the family differ in the oxidation state of the pteridine ring, the character of the one-carbon substituent at the N5 and N10 positions (see folate transformations I), and the number of conjugated glutamate residues (see folate polyglutamylation).

About This Pathway

While plants and many microorganisms can synthesize folate coenzymes by the de novo synthesis pathway (see superpathway of tetrahydrofolate biosynthesis), many of them are also capable of salvaging folate from different varieties, such as the 5,10-methenyl form, or the 5- or 10-formyl forms. This pathway describes the conversion of pre-existing 5,10-methylene-tetrahydrofolate and N10-formyl-tetrahydrofolate to tetrahydrofolate.

As vertebrates are not able to synthesize folate in vivo, they are absolutely dependent on nutritional sources, making folate a vitamin. Food folates exist mainly as the polyglutamylated forms N5-methyl-tetrahydrofolate and N10-formyl-tetrahydrofolate (formyl-H4PteGlun) [PMID 405403]. The polyglutamyl folates are first hydrolyzed to monoglutamate forms by γ-glutamyl hydrolase, and subsequently metabolized into N5-methyl-tetrahydropteroyl mono-L-glutamate. More about that process is found at the pathway glutamate removal from folates.

Insufficient supply of the vitamin in vertebrates leads to anemia in adults, and has been shown to cause neural tube malformation in human embryos [PMID 11744531]. In addition, folate defficiency has been linked to a number of other birth defects, several types of cancer, dementia, affective disorders, Down's syndrom, and serious conditions affecting pregnancy outcome (for a review, see [PMID 11001804]).
